Alpha-ribazole biosynthesis in Citreimonas salinaria

Class: Nucleoside biosynthesis. Proteins placed by automatic annotation (unreviewed entries).

Sub-pathway: alpha-ribazole from 5,6-dimethylbenzimidazole
Step 1 of 2: nicotinate-nucleotide--dimethylbenzimidazole phosphoribosyltransferase (EC 2.4.2.21). Genes: cobT (SAMN05444340_105253, A0A1H3ISY8)
  5,6-dimethylbenzimidazole + nicotinate beta-D-ribonucleotide = alpha-ribazole 5'-phosphate + nicotinate + H(+) [RHEA:11196]
